Organism: Sulfuricurvum kujiense DSM 16994. Proteins placed by automatic annotation (unreviewed entries).

Member: cytochrome-c oxidase (EC 7.1.1.9). Genes: Sulku_2350 (E4TXS4)
  4 Fe(II)-[cytochrome c] + O2 + 8 H(+)(in) = 4 Fe(III)-[cytochrome c] + 2 H2O + 4 H(+)(out) [RHEA:11436]
Other members. Genes: Sulku_2347 (E4TXS1)

Pathway: oxidative phosphorylation (energy metabolism) in Sulfuricurvum kujiense DSM 16994.
